Glycerol degradation via glycerol kinase pathway in Microbacterium saperdae

Class: Polyol metabolism. Proteins placed by automatic annotation (unreviewed entries).

Sub-pathway: sn-glycerol 3-phosphate from glycerol
Step 1 of 1: glycerol kinase (EC 2.7.1.30). Genes: glpK (FB560_1960, A0A543BNC4)
  glycerol + ATP = sn-glycerol 3-phosphate + ADP + H(+) [RHEA:21644]
